Other glycan degradation - Pseudothermotoga hypogea
KEGG pathway phy00511
Organism: Pseudothermotoga hypogea (Prokaryotes > Bacteria > Thermotogota > Pseudothermotoga)
Genes are placed on KEGG's reference pathway by orthology. The organism may not use every step.
Only part of this genome's gene assignments is listed here.
Class: Metabolism > Glycan biosynthesis and metabolism

Genes
* AJ81_08155: beta-galactosidase [K01190; EC 3.2.1.23]
* AJ81_05925: alpha-mannosidase [K01191; EC 3.2.1.24]
* AJ81_06670: hypothetical protein [K01191; EC 3.2.1.24]
* AJ81_06960: glycoside hydrolase [K12373; EC 3.2.1.52]
